IMP biosynthesis via salvage pathway in Cucurbita moschata

Class: Purine metabolism. Proteins placed by automatic annotation (unreviewed entries).

Sub-pathway: IMP from AMP
Step 1 of 1: AMP deaminase (EC 3.5.4.6). Genes: LOC111438133 (A0A6J1EUV7), LOC111453194 (A0A6J1GDJ9)
  AMP + H2O + H(+) = IMP + NH4(+) [RHEA:14777]

Sub-pathway: IMP from hypoxanthine
Step 1 of 1: hypoxanthine phosphoribosyltransferase (EC 2.4.2.8). Genes: LOC111456203 (A0A6J1GQL9)
  IMP + diphosphate = hypoxanthine + 5-phospho-alpha-D-ribose 1-diphosphate [RHEA:17973]
